One subsystem of EMBL GEMs Arcobacter cibarius LMG 21996, a genome-scale metabolic model of Arcobacter cibarius LMG 21996: 17 reactions and 6 genes.
The model file names no subsystems; reactions are grouped by the subsystem or pathway that their identifiers have in BiGG, VMH, KEGG or MetaCyc, so a group may be only a fragment of its pathway.

1. Catechol 2 3 dioxygenase, EC 1.13.11.2
   O2 + Catechol -> 2-Hydroxymuconate semialdehyde  (cytosol)
   Genes: WP_024774217.1

2. 2 Hydroxymuconate semialdehyde, EC 1.2.1.85
   H2O + NAD+ + 2-Hydroxymuconate semialdehyde -> 3 H+ + NADH + 2-Hydroxymuconate  (cytosol)
   Genes: WP_024774215.1

3. 4 oxalocrotonate tautomerase, EC 5.3.2.6
   2-Hydroxymuconate <-> 4-oxalocrotonate  (cytosol)
   Genes: WP_024774210.1

4. 4 oxalocrotonate decarboxylase
   H+ + 4-oxalocrotonate -> CO2 + 2-Oxopent-4-enoate  (cytosol)

5. 2 hydroxymuconic semi aldehyde, EC 3.7.1.9
   H2O + 2-Hydroxymuconate semialdehyde -> Formate + 2 H+ + 2-Oxopent-4-enoate  (cytosol)
   Genes: WP_024774209.1

6. Toluene monooxygenase  pWW0, EC 1.14.13.-
   H+ + NADH + O2 + P-methyltoluene -> H2O + NAD+ + 4-methylbenzyl alcohol  (cytosol)

7. Benzyl alcohol dehydrogenase, EC 1.1.1.90
   NAD+ + 4-methylbenzyl alcohol -> H+ + NADH + P-methylbenzaldehyde  (cytosol)

8. Benzaldehyde dehydrogenase, EC 1.2.1.28, 1.2.1.3, 1.2.1.7
   H2O + NAD+ + P-methylbenzaldehyde -> 2 H+ + NADH + P-toluate  (cytosol)

9. Benzoate 1 2 dioxygenase, EC 1.14.12.-
   H+ + NADH + O2 + P-toluate -> NAD+ + Cis-1,2-Dihydroxy-4-methylcyclohexa-3,5-diene-1-carboxylate  (cytosol)

10. 1 2 dihydrodihydroxybenzoate dehydrogenase, EC 1.3.1.67
   NAD+ + Cis-1,2-Dihydroxy-4-methylcyclohexa-3,5-diene-1-carboxylate -> CO2 + NADH + 4-Methylcatechol  (cytosol)

11. Catechol 2 3 dioxygenase, EC 1.13.11.2
   O2 + 4-Methylcatechol -> H+ + 2-Hydroxy-5-methyl-cis,cis-muconic semialdehyde  (cytosol)
   Genes: WP_024774217.1

12. 2 Hydroxymuconate semialdehyde, EC 1.2.1.85
   H2O + NAD+ + 2-Hydroxy-5-methyl-cis,cis-muconic semialdehyde -> 2 H+ + NADH + 2-Hydroxy-5-methyl-cis,cis-muconate  (cytosol)
   Genes: WP_024774215.1

13. 4 oxalocrotonate tautomerase  pXylene, EC 5.3.2.6
   2-Hydroxy-5-methyl-cis,cis-muconate <-> 2-oxo-5-methyl-cis-muconate  (cytosol)
   Genes: WP_024774210.1

14. 4 oxalocrotonate decarboxylase p xylene, EC 4.1.1.77
   H+ + 2-oxo-5-methyl-cis-muconate -> CO2 + 2-Hydroxy-cis-hex-2,4-dienoate  (cytosol)

15. 2 oxopent 4 enoate hydratase p xylene, EC 4.2.1.132
   H2O + 2-Hydroxy-cis-hex-2,4-dienoate -> 4-Hydroxy-2-oxohexanoic acid  (cytosol)
   Genes: WP_024774214.1

16. 4-hydroxy-2-oxopentanoate aldolase(p-xylene), EC 4.1.3.43
   4-Hydroxy-2-oxohexanoic acid -> Propanal + Pyruvate  (cytosol)
   Genes: WP_024774212.1

17. 2 hydroxymuconic semi aldehyde  p xylene, EC 3.7.1.9
   H2O + 2-Hydroxy-5-methyl-cis,cis-muconic semialdehyde -> Formate + H+ + 2-Hydroxy-cis-hex-2,4-dienoate  (cytosol)
   Genes: WP_024774209.1

Genes: WP_024774217.1, WP_024774210.1, WP_024774215.1, WP_024774209.1, WP_024774212.1, WP_024774214.1

Subsystem: Aromatic Compounds Degradation, Toluene Pathway